Glyoxylate Metabolism in Oscillibacter valericigenes Sjm18 20
Subsystem of EMBL GEMs Oscillibacter valericigenes Sjm18 20, a genome-scale metabolic model of Oscillibacter valericigenes Sjm18 20. It holds 3 reactions and 2 genes.
The model file names no subsystems; reactions are grouped by the subsystem or pathway that their identifiers have in BiGG, VMH, KEGG or MetaCyc, so a group may be only a fragment of its pathway.

1. Glycerate kinase, EC 2.7.1.31
   ATP + (R)-Glycerate => 3-Phospho-D-glycerate + ADP + H+  (cytosol)
   Genes: WP_014119544.1

2. Glycolate dehydrogenase (NAD), EC 1.1.1.79
   Glyoxylate + H+ + Nicotinamide adenine dinucleotide - reduced => Glycolate + Nicotinamide adenine dinucleotide  (cytosol)
   Genes: WP_014119916.1

3. Glycolate dehydrogenase (NADP), EC 1.1.1.79
   Glyoxylate + H+ + Nicotinamide adenine dinucleotide phosphate - reduced => Glycolate + Nicotinamide adenine dinucleotide phosphate  (cytosol)
   Genes: WP_014119916.1